Protein homeostasis > proteolysis > serine-type peptidase activities > chloroplast Clp-type protease complex > adaptor component ClpS
Saccharum spontaneum, MapMan bin assignment (PLAZA 5.0)

Identifier: 19.4.2.9.6
Parent bin: Protein homeostasis > proteolysis > serine-type peptidase activities > chloroplast Clp-type protease complex

Genes assigned to this bin (4):
Sspon.06G0005990-2B, Sspon.06G0005990-4D, Sspon.06G0005990-1A, Sspon.06G0005990-3C
